L-leucine degradation in Nicotiana attenuata

Class: Amino-acid degradation. Proteins placed by automatic annotation (unreviewed entries).

Sub-pathway: (S)-3-hydroxy-3-methylglutaryl-CoA from 3-isovaleryl-CoA
Step 2 of 3: methylcrotonoyl-CoA carboxylase (EC 6.4.1.4). Genes: MCCB (A4A49_11912, A0A1J6IBK0)
  3-methylbut-2-enoyl-CoA + hydrogencarbonate + ATP = 3-methyl-(2E)-glutaconyl-CoA + ADP + phosphate + H(+) [RHEA:13589]
